Clusters of the STRING functional association network
Organism: Shewanella frigidimarina NCIMB 400

TAT protein transport complex, and TatD related DNase: SFRI_RS02425, SFRI_RS02430, SFRI_RS02435, tatC, tatB, tatA
Mixed, incl. Deoxyribonuclease, TatD-related, conserved site, and Type 1 protein exporter: SFRI_RS21430, SFRI_RS03225, SFRI_RS03230, SFRI_RS03300, SFRI_RS03360, Sfri_0998, SFRI_RS05145, SFRI_RS05150, SFRI_RS08735, SFRI_RS08740, SFRI_RS08745, SFRI_RS08750, SFRI_RS11535, mltG, apbC, SFRI_RS15970, SFRI_RS15995, SFRI_RS19340, SFRI_RS19345
Mixed, incl. Deoxyribonuclease, TatD-related, conserved site, and Radical SAM superfamily: SFRI_RS03300, SFRI_RS03360, Sfri_0998, SFRI_RS05145, SFRI_RS05150, SFRI_RS11535, mltG, apbC, SFRI_RS19340, SFRI_RS19345
Mixed, incl. Radical SAM superfamily, and Fe-S cluster assembly domain superfamily: SFRI_RS03300, SFRI_RS03360, SFRI_RS11535, mltG, apbC
Mixed, incl. Type 1 protein exporter: SFRI_RS21430, SFRI_RS03225, SFRI_RS03230, SFRI_RS15970, SFRI_RS15995
Mixed, incl. Arginine and proline metabolism, and YceI-like domain: SFRI_RS02685, SFRI_RS07185, aguA, speA, SFRI_RS08760, SFRI_RS21875, SFRI_RS08770, SFRI_RS08775, ttcA, SFRI_RS11590, SFRI_RS11595, SFRI_RS12855, SFRI_RS14860, SFRI_RS14865, SFRI_RS15530, SFRI_RS15535, SFRI_RS15540, potA, SFRI_RS15550, SFRI_RS15555, SFRI_RS15560, SFRI_RS15565, SFRI_RS15570, SFRI_RS15575, SFRI_RS15605, SFRI_RS15610, SFRI_RS15625, SFRI_RS15630, SFRI_RS17555, SFRI_RS18780, SFRI_RS18785, SFRI_RS20010
Mixed, incl. Polyamine biosynthetic process, and Polyamine binding: SFRI_RS02685, SFRI_RS07185, aguA, speA, SFRI_RS08760, ttcA, SFRI_RS11590, SFRI_RS11595, SFRI_RS12855, SFRI_RS15530, SFRI_RS15535, SFRI_RS15540, potA, SFRI_RS15550, SFRI_RS15555, SFRI_RS15560, SFRI_RS15565, SFRI_RS15570, SFRI_RS15575, SFRI_RS15610, SFRI_RS15625, SFRI_RS15630, SFRI_RS17555, SFRI_RS20010
Mixed, incl. Polyamine biosynthetic process, and Polyamine binding: SFRI_RS02685, aguA, speA, SFRI_RS08760, SFRI_RS12855, SFRI_RS15530, SFRI_RS15535, SFRI_RS15540, potA, SFRI_RS15550, SFRI_RS15555, SFRI_RS15560, SFRI_RS15565, SFRI_RS15570, SFRI_RS15575, SFRI_RS15610, SFRI_RS17555
Mixed, incl. FAD dependent oxidoreductase, and Polyamine binding: SFRI_RS15530, SFRI_RS15560, SFRI_RS15565, SFRI_RS15570, SFRI_RS15575, SFRI_RS15610
Polyamine biosynthetic process: SFRI_RS02685, SFRI_RS08760, SFRI_RS12855, SFRI_RS15555, SFRI_RS17555
Mixed, incl. PP-loop family, and tRNA (adenine) methyltransferase activity: SFRI_RS07185, ttcA, SFRI_RS11590, SFRI_RS11595, SFRI_RS20010
YceI-like domain, and Prokaryotic cytochrome b561: SFRI_RS21875, SFRI_RS08770, SFRI_RS08775, SFRI_RS14860, SFRI_RS14865
Mixed, incl. Polysaccharide biosynthetic process, and O-Antigen nucleotide sugar biosynthesis: SFRI_RS00185, SFRI_RS03880, SFRI_RS05595, SFRI_RS07050, SFRI_RS07055, SFRI_RS07060, SFRI_RS07065, SFRI_RS07070, SFRI_RS07075, SFRI_RS07080, SFRI_RS07085, SFRI_RS07095, SFRI_RS07100, SFRI_RS07105, SFRI_RS07110, SFRI_RS07115, SFRI_RS07120, SFRI_RS07125, SFRI_RS07640, arsC, bepA, SFRI_RS09040, SFRI_RS09045, kdnB, kdnA, can, SFRI_RS09070, SFRI_RS09075, dapE, SFRI_RS09085, SFRI_RS12565, SFRI_RS12570, SFRI_RS12590, SFRI_RS12595, focA, SFRI_RS14265, SFRI_RS14270, rfbA, rfbC, rfbB, rfbD, SFRI_RS14295, SFRI_RS14615, SFRI_RS14640, SFRI_RS14650, SFRI_RS14655, SFRI_RS21050, SFRI_RS14665, SFRI_RS14675, SFRI_RS14680, SFRI_RS21055, SFRI_RS14690, SFRI_RS14695, SFRI_RS14700, SFRI_RS17240, SFRI_RS17245, SFRI_RS20205, SFRI_RS20210, SFRI_RS20215, SFRI_RS20220
Mixed, incl. Polysaccharide biosynthetic process, and O-Antigen nucleotide sugar biosynthesis: SFRI_RS07050, SFRI_RS07055, SFRI_RS07060, SFRI_RS07065, SFRI_RS07070, SFRI_RS07075, SFRI_RS07080, SFRI_RS07085, SFRI_RS07095, SFRI_RS07100, SFRI_RS07105, SFRI_RS07110, SFRI_RS07115, SFRI_RS07120, SFRI_RS07125, SFRI_RS07640, SFRI_RS12565, SFRI_RS12570, SFRI_RS12590, SFRI_RS12595, SFRI_RS14265, SFRI_RS14270, rfbA, rfbC, rfbB, rfbD, SFRI_RS14295, SFRI_RS14615, SFRI_RS14640, SFRI_RS14650, SFRI_RS14655, SFRI_RS21050, SFRI_RS14665, SFRI_RS14675, SFRI_RS14680, SFRI_RS21055, SFRI_RS14690, SFRI_RS14695, SFRI_RS14700, SFRI_RS17240, SFRI_RS17245, SFRI_RS20205, SFRI_RS20210, SFRI_RS20215, SFRI_RS20220
Mixed, incl. Polysaccharide biosynthetic process, and O-Antigen nucleotide sugar biosynthesis: SFRI_RS07050, SFRI_RS07055, SFRI_RS07060, SFRI_RS07065, SFRI_RS07070, SFRI_RS07075, SFRI_RS07080, SFRI_RS07085, SFRI_RS07095, SFRI_RS07100, SFRI_RS07105, SFRI_RS07110, SFRI_RS07115, SFRI_RS07120, SFRI_RS07125, SFRI_RS07640, SFRI_RS14265, SFRI_RS14270, rfbA, rfbC, rfbB, rfbD, SFRI_RS14295, SFRI_RS14615, SFRI_RS14640, SFRI_RS14650, SFRI_RS14655, SFRI_RS21050, SFRI_RS14665, SFRI_RS14675, SFRI_RS14680, SFRI_RS21055, SFRI_RS14690, SFRI_RS14695, SFRI_RS14700, SFRI_RS17240, SFRI_RS17245
Mixed, incl. O-Antigen nucleotide sugar biosynthesis, and Polysaccharide biosynthetic process: SFRI_RS07050, SFRI_RS07055, SFRI_RS07060, SFRI_RS07065, SFRI_RS07070, SFRI_RS07075, SFRI_RS07080, SFRI_RS07085, SFRI_RS07095, SFRI_RS07100, SFRI_RS07105, SFRI_RS07110, SFRI_RS07115, SFRI_RS07120, SFRI_RS07125, SFRI_RS07640, rfbA, rfbC, rfbB, rfbD, SFRI_RS14615, SFRI_RS14640, SFRI_RS14650, SFRI_RS14655, SFRI_RS21050, SFRI_RS14665, SFRI_RS14675, SFRI_RS14680, SFRI_RS21055, SFRI_RS14690, SFRI_RS14695, SFRI_RS14700
O-Antigen nucleotide sugar biosynthesis, and Lipopolysaccharide biosynthetic process: SFRI_RS07050, SFRI_RS07055, SFRI_RS07060, SFRI_RS07065, SFRI_RS07070, SFRI_RS07075, SFRI_RS07080, SFRI_RS07085, rfbA, rfbC, rfbB, rfbD, SFRI_RS14615, SFRI_RS14640, SFRI_RS14650, SFRI_RS14655, SFRI_RS21050, SFRI_RS14665, SFRI_RS14675, SFRI_RS14680, SFRI_RS21055, SFRI_RS14690, SFRI_RS14695, SFRI_RS14700
Mixed, incl. Polyketide sugar unit biosynthesis, and Glycosyl transferase, family 1: SFRI_RS07050, SFRI_RS07055, SFRI_RS07060, SFRI_RS07065, SFRI_RS07070, SFRI_RS07075, SFRI_RS07080, SFRI_RS07085, rfbA, rfbC, rfbB, rfbD, SFRI_RS14615, SFRI_RS14650, SFRI_RS14655
Polyketide sugar unit biosynthesis: rfbA, rfbC, rfbB, rfbD
Proton-transporting ATP synthase complex, coupling factor F(o), and ATP synthase, F1 complex, beta subunit: atpD2, SFRI_RS15760, atpB, atpE, atpF
Glycosyl transferases group 1, and O-Antigen ligase: SFRI_RS07065, SFRI_RS07070, SFRI_RS07075, SFRI_RS07080, SFRI_RS07085
Mixed, incl. Lactone biosynthetic process, and Glycosyltransferase like family 2: SFRI_RS14640, SFRI_RS21050, SFRI_RS14665, SFRI_RS14675, SFRI_RS14680, SFRI_RS21055
Mixed, incl. O-Antigen ligase, and Polysaccharide export protein: SFRI_RS07095, SFRI_RS07100, SFRI_RS07105, SFRI_RS07110, SFRI_RS07125
Mixed, incl. Cytidylyltransferase-like, and Glyoxalase I, conserved site: SFRI_RS12565, SFRI_RS12570, SFRI_RS12590, SFRI_RS12595, SFRI_RS20205, SFRI_RS20210, SFRI_RS20215, SFRI_RS20220
Mixed, incl. ArsC family, and DSBA-like thioredoxin domain: SFRI_RS00185, SFRI_RS03880, SFRI_RS05595, arsC, bepA, SFRI_RS09040, SFRI_RS09045, kdnB, kdnA, can, SFRI_RS09070, SFRI_RS09075, dapE, SFRI_RS09085, focA
Mixed, incl. Aquaporin-like, and Carbon utilization: SFRI_RS00185, kdnB, kdnA, can, focA
ArsC family, and DSBA-like thioredoxin domain: SFRI_RS03880, SFRI_RS05595, arsC, bepA, SFRI_RS09040, SFRI_RS09085
Mixed, incl. Queuosine metabolic process, and Arginine metabolism: SFRI_RS06265, queF, phhA, SFRI_RS06830, tyrR, SFRI_RS06840, maiA, SFRI_RS06850, SFRI_RS07545, SFRI_RS07555, SFRI_RS07650, SFRI_RS08110, SFRI_RS09600, SFRI_RS09610, queC, queE, astE, SFRI_RS10880, SFRI_RS11965, hppD, astB, miaE, SFRI_RS21040, SFRI_RS13410, SFRI_RS13415, SFRI_RS16995, astD, astA, SFRI_RS17570, SFRI_RS18135, SFRI_RS18390, SFRI_RS20125
Mixed, incl. Arginine metabolism, and Phenol-containing compound metabolic process: SFRI_RS06265, phhA, SFRI_RS06830, tyrR, SFRI_RS06840, maiA, SFRI_RS06850, SFRI_RS07650, astE, SFRI_RS10880, SFRI_RS11965, hppD, astB, SFRI_RS16995, astD, astA, SFRI_RS17570, SFRI_RS18135
Mixed, incl. Phenol-containing compound metabolic process, and L-phenylalanine catabolic process: SFRI_RS06265, phhA, SFRI_RS06830, tyrR, SFRI_RS06840, maiA, SFRI_RS06850, SFRI_RS07650, SFRI_RS11965, hppD, SFRI_RS17570
L-phenylalanine catabolic process, and Phenol-containing compound metabolic process: phhA, SFRI_RS06830, SFRI_RS06840, maiA, SFRI_RS11965, hppD
Arginine metabolism: astE, astB, SFRI_RS16995, astD, astA
Mixed, incl. Queuosine metabolic process, and tRNA-hydroxylase MiaE: queF, SFRI_RS07545, SFRI_RS07555, SFRI_RS08110, SFRI_RS09600, SFRI_RS09610, queC, queE, miaE, SFRI_RS21040, SFRI_RS13410, SFRI_RS13415, SFRI_RS18390, SFRI_RS20125
Queuosine metabolic process: queF, SFRI_RS07545, SFRI_RS08110, queC, queE, SFRI_RS20125
Mixed, incl. tRNA-hydroxylase MiaE, and Resolvase, N terminal domain: miaE, SFRI_RS21040, SFRI_RS13410, SFRI_RS13415, SFRI_RS18390
Mixed, incl. Multiheme cytochrome superfamily, and Porin domain superfamily: SFRI_RS00050, SFRI_RS01005, SFRI_RS01010, mtr, SFRI_RS01505, SFRI_RS01630, SFRI_RS01635, SFRI_RS01865, SFRI_RS02595, SFRI_RS02645, SFRI_RS02760, SFRI_RS02810, SFRI_RS03210, SFRI_RS03640, SFRI_RS03800, SFRI_RS04695, SFRI_RS04700, SFRI_RS04875, SFRI_RS05930, SFRI_RS08300, SFRI_RS09015, zapC, SFRI_RS12525, SFRI_RS12655, SFRI_RS13265, SFRI_RS13530, SFRI_RS13535, SFRI_RS13540, SFRI_RS13670, SFRI_RS13725, SFRI_RS14330, SFRI_RS14350, SFRI_RS16060, SFRI_RS16150, SFRI_RS16155, thpR, SFRI_RS17015, SFRI_RS17095, SFRI_RS18155, SFRI_RS18520, SFRI_RS18675, SFRI_RS18680, SFRI_RS18735, SFRI_RS18935, SFRI_RS18940, SFRI_RS19125, SFRI_RS19305, SFRI_RS19775, SFRI_RS20090, SFRI_RS20180
Mixed, incl. Porin domain, Gram-negative type, and Lipoprotein: SFRI_RS00050, SFRI_RS01005, SFRI_RS01010, SFRI_RS01635, SFRI_RS01865, SFRI_RS02595, SFRI_RS02645, SFRI_RS02810, SFRI_RS03640, SFRI_RS03800, SFRI_RS04875, SFRI_RS05930, SFRI_RS08300, zapC, SFRI_RS12525, SFRI_RS12655, SFRI_RS13265, SFRI_RS13670, SFRI_RS13725, SFRI_RS14330, SFRI_RS14350, SFRI_RS16060, SFRI_RS17015, SFRI_RS17095, SFRI_RS18155, SFRI_RS18520, SFRI_RS18735, SFRI_RS19125, SFRI_RS19775, SFRI_RS20090, SFRI_RS20180
Mixed, incl. Porin domain, Gram-negative type, and Transition metal ion homeostasis: SFRI_RS00050, SFRI_RS01005, SFRI_RS01865, SFRI_RS02595, SFRI_RS02645, SFRI_RS02810, SFRI_RS03800, SFRI_RS04875, SFRI_RS05930, SFRI_RS08300, zapC, SFRI_RS12525, SFRI_RS12655, SFRI_RS13265, SFRI_RS13670, SFRI_RS14330, SFRI_RS14350, SFRI_RS17015, SFRI_RS17095, SFRI_RS18155, SFRI_RS18520, SFRI_RS18735, SFRI_RS19125, SFRI_RS19775, SFRI_RS20090, SFRI_RS20180
Mixed, incl. Transition metal ion homeostasis, and MOSC domain: SFRI_RS00050, SFRI_RS01005, SFRI_RS02595, SFRI_RS02645, SFRI_RS04875, SFRI_RS05930, SFRI_RS08300, SFRI_RS13670, SFRI_RS14350, SFRI_RS17015, SFRI_RS17095, SFRI_RS19125, SFRI_RS20180
tRNA aminoacylation: lysS, leuS, valS, hisS, SFRI_RS08325, pheS, pheT, asnS, aspS, metG, glnS, gltX, proS, ileS, tyrS, argS
